Pathway: Flagellar assembly - Desulfofarcimen acetoxidans
KEGG pathway dae02040
Organism: Desulfofarcimen acetoxidans (Prokaryotes > Bacteria > Clostridia > Desulfofarcimen)
Projected from a reference pathway through KEGG orthologs, so not all of it need apply to this organism.
Class: Cellular Processes > Cell motility

[Genes]
Dtox_0687: flagellar hook-basal body complex subunit FliE [K02408]
Dtox_0688: flagellar M-ring protein FliF [K02409]
Dtox_0689: flagellar motor switch protein FliG [K02410]
Dtox_0690: flagellar assembly protein FliH [K02411]
Dtox_0691: ATPase, FliI/YscN family [K02412; EC 7.4.2.8]
Dtox_0692: flagellar export protein FliJ [K02413]
Dtox_0693: flagellar hook-length control protein [K02414]
Dtox_0697: flagellar basal body-associated protein FliL [K02415]
Dtox_0716: flagellar motor switch protein FliM [K02416]
Dtox_0698: surface presentation of antigens (SPOA) protein [K02417]
Dtox_0717: CheC, inhibitor of MCP methylation / FliN fusion protein [K02417]
Dtox_3765: CheC, inhibitor of MCP methylation [K02417]
Dtox_0699: flagellar biosynthesis protein FliO [K02418]
Dtox_0700: flagellar biosynthetic protein FliP [K02419]
Dtox_0701: flagellar biosynthetic protein FliQ [K02420]
Dtox_0702: flagellar biosynthetic protein FliR [K02421]
Dtox_0704: flagellar biosynthesis protein FlhA [K02400]
Dtox_0703: flagellar biosynthetic protein FlhB [K02401]
Dtox_0685: flagellar basal-body rod protein FlgB [K02387]
Dtox_0686: flagellar basal-body rod protein FlgC [K02388]
Dtox_0694: flagellar hook capping protein [K02389]
Dtox_0696: protein of unknown function DUF1078 domain protein [K02390]
Dtox_0710: flagellar basal-body rod protein FlgF [K02391]
Dtox_0711: protein of unknown function DUF1078 domain protein [K02392]
Dtox_0672: flagellar hook-associated protein FlgK [K02396]
Dtox_0671: flagellar hook-associated protein 3 [K02397]
Dtox_0662: flagellin domain protein [K02406]
Dtox_0666: flagellar hook-associated 2 domain protein [K02407]
Dtox_0667: flagellar protein FliS [K02422]
Dtox_0653: MotA/TolQ/ExbB proton channel [K02556]
Dtox_0654: OmpA/MotB domain protein [K02557]
Dtox_0674: anti-sigma-28 factor, FlgM [K02398]
Dtox_3036: RNA polymerase, sigma 70 subunit, RpoD subfamily [K03086]
Dtox_3938: RNA polymerase, sigma 54 subunit, RpoN [K03092]
Dtox_0708: RNA polymerase, sigma 28 subunit, FliA/WhiG [K02405]

[Related pathways]
Bacterial chemotaxis; Bacterial secretion system
